MapMan bin: Cellular respiration > oxidative phosphorylation > NADH dehydrogenase complex > electron input (module N) > NQO2 component
Species: Cyanidioschyzon merolae
Database: MapMan bin assignment (Mercator4 X4, Ensembl Plants 39)
Identifier: 2.4.1.1.2
Parent bin: Cellular respiration > oxidative phosphorylation > NADH dehydrogenase complex > electron input (module N)

Genes assigned to this bin (1):
- CYME_CMR188C (NADH dehydrogenase I flavoprotein 24kDa subunit)
